# RNA processing > RNA surveillance

Organism: Lactuca sativa
Source: MapMan bin assignment (PLAZA 5.0)

RNA processing > RNA surveillance > exosome complex (30):
Lsat_1_v5_gn_1_24520, Lsat_1_v5_gn_1_47181, Lsat_1_v5_gn_2_103580, Lsat_1_v5_gn_2_2860, Lsat_1_v5_gn_2_2880, Lsat_1_v5_gn_2_30141, Lsat_1_v5_gn_2_73920, Lsat_1_v5_gn_2_98721, Lsat_1_v5_gn_4_135201, Lsat_1_v5_gn_4_175880, Lsat_1_v5_gn_4_183480, Lsat_1_v5_gn_4_33601, Lsat_1_v5_gn_4_65500, Lsat_1_v5_gn_4_75321, Lsat_1_v5_gn_5_104301, Lsat_1_v5_gn_5_127821, Lsat_1_v5_gn_5_161440, Lsat_1_v5_gn_5_81421, Lsat_1_v5_gn_6_111041, Lsat_1_v5_gn_6_25801, Lsat_1_v5_gn_6_31721, Lsat_1_v5_gn_7_34720, Lsat_1_v5_gn_7_92221, Lsat_1_v5_gn_7_95300, Lsat_1_v5_gn_8_37540,
Lsat_1_v5_gn_8_63781, Lsat_1_v5_gn_8_69500, Lsat_1_v5_gn_9_1881, Lsat_1_v5_gn_9_45901, Lsat_1_v5_gn_9_48081

RNA processing > RNA surveillance > mRNA deadenylation-dependent decay (35):
Lsat_1_v5_gn_0_37261, Lsat_1_v5_gn_1_57301, Lsat_1_v5_gn_1_59961, Lsat_1_v5_gn_2_116181, Lsat_1_v5_gn_2_38521, Lsat_1_v5_gn_2_55000, Lsat_1_v5_gn_2_57861, Lsat_1_v5_gn_2_67861, Lsat_1_v5_gn_3_136560, Lsat_1_v5_gn_3_35281, Lsat_1_v5_gn_3_92080, Lsat_1_v5_gn_4_44320, Lsat_1_v5_gn_5_164641, Lsat_1_v5_gn_5_165461, Lsat_1_v5_gn_6_111060, Lsat_1_v5_gn_6_14400, Lsat_1_v5_gn_6_36740, Lsat_1_v5_gn_6_37161, Lsat_1_v5_gn_6_5781, Lsat_1_v5_gn_6_87500, Lsat_1_v5_gn_7_10221, Lsat_1_v5_gn_7_112280, Lsat_1_v5_gn_7_114340, Lsat_1_v5_gn_7_4980, Lsat_1_v5_gn_8_137421,
Lsat_1_v5_gn_8_155641, Lsat_1_v5_gn_8_18061, Lsat_1_v5_gn_8_33040, Lsat_1_v5_gn_8_47041, Lsat_1_v5_gn_8_48920, Lsat_1_v5_gn_8_75160, Lsat_1_v5_gn_9_20441, Lsat_1_v5_gn_9_21580, Lsat_1_v5_gn_9_69180, Lsat_1_v5_gn_9_89380

RNA processing > RNA surveillance > non-canonical RNA decapping and decay (3):
Lsat_1_v5_gn_2_8340, Lsat_1_v5_gn_3_104380, Lsat_1_v5_gn_6_94760

Identifier: 16.4
Parent bin: RNA processing
Child terms with annotated genes: RNA processing > RNA surveillance > exosome complex (30); RNA processing > RNA surveillance > mRNA deadenylation-dependent decay (35); RNA processing > RNA surveillance > non-canonical RNA decapping and decay (3)
